Dimethylallyl diphosphate biosynthesis in Phaeovulum veldkampii DSM 11550

Class: Isoprenoid biosynthesis. Proteins placed by automatic annotation (unreviewed entries).

Sub-pathway: dimethylallyl diphosphate from (2E)-4-hydroxy-3-methylbutenyl diphosphate
Step 1 of 1: 4-hydroxy-3-methylbut-2-enyl diphosphate reductase (EC 1.17.7.4). Genes: ispH (C5F46_05715, A0A2T4JK01)
  isopentenyl diphosphate + 2 oxidized [2Fe-2S]-[ferredoxin] + H2O = (2E)-4-hydroxy-3-methylbut-2-enyl diphosphate + 2 reduced [2Fe-2S]-[ferredoxin] + 2 H(+) [RHEA:24488]
  dimethylallyl diphosphate + 2 oxidized [2Fe-2S]-[ferredoxin] + H2O = (2E)-4-hydroxy-3-methylbut-2-enyl diphosphate + 2 reduced [2Fe-2S]-[ferredoxin] + 2 H(+) [RHEA:24825]

Sub-pathway: dimethylallyl diphosphate from isopentenyl diphosphate
Step 1 of 1: isopentenyl-diphosphate Delta-isomerase (EC 5.3.3.2). Genes: idi (C5F46_07820, A0A2T4JIL9), idi (C5F46_06970, A0A2T4JJ98)
  isopentenyl diphosphate = dimethylallyl diphosphate [RHEA:23284]
